Organism: Beta vulgaris subsp. vulgaris
Source: MapMan bin assignment (MapMan store resource 534)

Genes assigned to this bin (1):
- bv3_056910_oacn

MapMan bin: DNA damage response > base excision repair (BER) > bifunctional glycosylase-lyase and endonuclease (NTH)
Identifier: 14.5.11
Parent bin: DNA damage response > base excision repair (BER)
